Organism: Mus musculus (translated from human by orthology)
Evidence: text mining, prediction, high-throughput screens or automatic expansion of pathway diagrams; not curated as such by hand

Text-mined or predicted regulation:
1. Transcription factors without a cited paper, each regulates transcription of [this gene product]: Cebpa, E2f1, Ets1, Fos, Hnf4a, Mitf [PAZAR, DoRothEA confidence D]

Target: Kgd4
Identifier: Q9CQX8
Protein name: Alpha-ketoglutarate dehydrogenase component 4